# Glycosphingolipid biosynthesis - lacto and neolacto series - Daphnia magna (water flea)
KEGG pathway dmk00601
Organism: Daphnia magna (water flea) (Eukaryotes > Animals > other Arthropods > Crustaceans)
The steps and any description are KEGG's general ones. This genome's genes are matched to them by orthology.
Class: Metabolism > Glycan biosynthesis and metabolism

Glycosphingolipid biosynthesis, lacto-series, LacCer => Lc4Cer (module M00070, complete in this genome):
1) Lactosylceramide => Lc3Cer. UDP-N-acetyl-D-glucosamine + Lactosylceramide <=> UDP + Lc3Cer (R05971, EC 2.4.1.206). Catalysed by beta-1,3-N-acetylglucosaminyltransferase 5: 116919378, 116932905, 116936133, 123477442.
2) Lc3Cer => Lc4Cer. UDP-D-galactose + Lc3Cer <=> UDP + Lc4Cer (R06006, EC 2.4.1.86). Catalysed by beta-1,3-galactosyltransferase 5: 116922039, 116922448; beta-1,3-galactosyltransferase 1: 116915423; beta-1,3-galactosyltransferase 2: 123474310.

Further reactions:
Lc4Cer => IV2Fuc-Lc4Cer. GDP-L-fucose + Lc4Cer <=> GDP + IV2Fuc-Lc4Cer (R06156, EC 2.4.1.69). Catalysed by galactoside 2-L-fucosyltransferase 1/2: 116929405.
(Gal)3 (Glc)1 (GlcNAc)1 (Cer)1 => Type IB glycolipid. GDP-L-fucose + G00038 <=> GDP + Type IB glycolipid (R06170, EC 2.4.1.69). Catalysed by galactoside 2-L-fucosyltransferase 1/2: 116929405.
nLc6Cer => VI2Fuc-nLc6. GDP-L-fucose + nLc6Cer <=> GDP + VI2Fuc-nLc6 (R06035, EC 2.4.1.69). Catalysed by galactoside 2-L-fucosyltransferase 1/2: 116929405.
VI2Fuc-nLc6 => (Gal)3 (Glc)1 (GlcNAc)2 (LFuc)2 (Cer)1. GDP-L-fucose + VI2Fuc-nLc6 <=> GDP + G00081 (R06076, EC 2.4.1.152, 2.4.1.65). Catalysed by galactoside alpha-1,3-fucosyltransferase 4: 123466301.
(Gal)3 (Glc)1 (GlcNAc)2 (LFuc)2 (Cer)1 => Trifucosyl Lewis y. GDP-L-fucose + G00081 <=> GDP + Trifucosyl Lewis y (R06227, EC 2.4.1.-). Catalysed by galactoside alpha-1,3-fucosyltransferase 4: 123466301.
nLc6Cer => V3Fuc-nLc6Cer. GDP-L-fucose + nLc6Cer <=> GDP + V3Fuc-nLc6Cer (R06038, EC 2.4.1.-). Catalysed by galactoside alpha-1,3-fucosyltransferase 4: 123466301.
V3Fuc-nLc6Cer => V3Fuc,III3Fuc-nLc6Cer. GDP-L-fucose + V3Fuc-nLc6Cer <=> GDP + V3Fuc,III3Fuc-nLc6Cer (R06221, EC 2.4.1.-). Catalysed by galactoside alpha-1,3-fucosyltransferase 4: 123466301.
nLc6Cer => III3Fuc-nLc6Cer. GDP-L-fucose + nLc6Cer <=> GDP + III3Fuc-nLc6Cer (R06230, EC 2.4.1.-). Catalysed by galactoside alpha-1,3-fucosyltransferase 4: 123466301.
IV3Gala-nLc4-Cer => Type II B antigen. GDP-L-fucose + IV3Gala-nLc4-Cer <=> GDP + Type II B antigen (R06027, EC 2.4.1.-). Catalysed by galactoside 2-L-fucosyltransferase 1/2: 116929405.
Paragloboside => IV2Fuc-nLc4Cer. GDP-L-fucose + Paragloboside <=> GDP + IV2Fuc-nLc4Cer (R06024, EC 2.4.1.69). Catalysed by galactoside 2-L-fucosyltransferase 1/2: 116929405.
IV2Fuc-nLc4Cer => III3,IV2Fuc-nLc4Cer. GDP-L-fucose + IV2Fuc-nLc4Cer <=> GDP + III3,IV2Fuc-nLc4Cer (R06095, EC 2.4.1.-). Catalysed by galactoside alpha-1,3-fucosyltransferase 4: 123466301.
Paragloboside => III3Fuc-nLc4Cer. GDP-L-fucose + Paragloboside <=> GDP + III3Fuc-nLc4Cer (R06025, EC 2.4.1.-). Catalysed by galactoside alpha-1,3-fucosyltransferase 4: 123466301.
Sialyl-3-paragloboside => IV3NeuAc,III3Fuc-nLc4Cer. GDP-L-fucose + Sialyl-3-paragloboside <=> GDP + IV3NeuAc,III3Fuc-nLc4Cer (R06075, EC 2.4.1.-). Catalysed by galactoside alpha-1,3-fucosyltransferase 4: 123466301.
Paragloboside => IV4Gala-nLc4-Cer. UDP-D-galactose + Paragloboside <=> UDP + IV4Gala-nLc4-Cer (R11375, EC 2.4.1.228). Catalysed by lactosylceramide 4-alpha-galactosyltransferase: 116920953, 116920959, 116920960, 116921665, 116921825, 116925995, 116926000, 116926053, 116926060, 116926826, 116926830, 116926831, 116926836, 116927014, 116927015, 116927016, 116927619, 116928054, 116928377, 116929717, 116931330, 116931449, 116931451, 116934336, 123470428, 123470455.
Gal-TypeIIA glycolipid => Type IIIH glycolipid. GDP-L-fucose + Gal-TypeIIA glycolipid <=> GDP + Type IIIH glycolipid (R06031, EC 2.4.1.69). Catalysed by galactoside 2-L-fucosyltransferase 1/2: 116929405.
nLc8Cer => (Gal)4 (Glc)1 (GlcNAc)3 (LFuc)1 (Cer)1. GDP-L-fucose + nLc8Cer <=> GDP + G00084 (R06039, EC 2.4.1.-). Catalysed by galactoside alpha-1,3-fucosyltransferase 4: 123466301.
(Gal)4 (Glc)1 (GlcNAc)3 (LFuc)1 (Cer)1 => (Gal)4 (Glc)1 (GlcNAc)3 (LFuc)2 (Cer)1. GDP-L-fucose + G00084 <=> GDP + G00085 (R06222, EC 2.4.1.-). Catalysed by galactoside alpha-1,3-fucosyltransferase 4: 123466301.
(Gal)4 (Glc)1 (GlcNAc)3 (LFuc)2 (Cer)1 => (Gal)4 (Glc)1 (GlcNAc)3 (LFuc)3 (Cer)1. GDP-L-fucose + G00085 <=> GDP + G00086 (R06224, EC 2.4.1.-). Catalysed by galactoside alpha-1,3-fucosyltransferase 4: 123466301.
(Gal)4 (GalNAc)1 (Glc)1 (GlcNAc)2 (LFuc)1 (Cer)1 => (Gal)4 (GalNAc)1 (Glc)1 (GlcNAc)2 (LFuc)2 (Cer)1. GDP-L-fucose + G00073 <=> GDP + G00074 (R06041, EC 2.4.1.69). Catalysed by galactoside 2-L-fucosyltransferase 1/2: 116929405.
GDP-L-fucose + iso-nLc8Cer <=> GDP + Monofucosyllactoisooctaosylceramide (R06085, EC 2.4.1.69). Catalysed by galactoside 2-L-fucosyltransferase 1/2: 116929405.
GDP-L-fucose + Monofucosyllactoisooctaosylceramide <=> GDP + G00079 (R06086, EC 2.4.1.69). Catalysed by galactoside 2-L-fucosyltransferase 1/2: 116929405.
GDP-L-fucose + iso-nLc8Cer <=> GDP + Monofucosyllactoisooctaosylceramide (R06089, EC 2.4.1.69). Catalysed by galactoside 2-L-fucosyltransferase 1/2: 116929405.
GDP-L-fucose + Monofucosyllactoisooctaosylceramide <=> GDP + G00079 (R06090, EC 2.4.1.69). Catalysed by galactoside 2-L-fucosyltransferase 1/2: 116929405.

Other genes on the map:
116933809: lactosylceramide 1,3-N-acetyl-beta-D-glucosaminyltransferase

Modules complete in this genome:
Glycosphingolipid biosynthesis, lacto-series, LacCer => Lc4Cer (M00070)
